A KEGG organism pathway
Organism: Candidatus Uzinura diaspidicola (Prokaryotes > Bacteria > Bacteroidota > Uzinura)
Derived from the reference map by orthology, which does not show that the pathway is active here.

Reaction sequence 1
1. L-Aspartate => 4-Phospho-L-aspartate. ATP + L-Aspartate <=> ADP + 4-Phospho-L-aspartate (R00480, EC 2.7.2.4). Catalysed by bifunctional aspartokinase / homoserine dehydrogenase 1: thrA (ASNER_200).
2. 4-Phospho-L-aspartate => L-Aspartate 4-semialdehyde. L-Aspartate 4-semialdehyde + Orthophosphate + NADP+ <=> 4-Phospho-L-aspartate + NADPH + H+ (R02291, EC 1.2.1.11). Catalysed by aspartate-semialdehyde dehydrogenase: asd (ASNER_206).
3. L-Aspartate 4-semialdehyde <=> L-Homoserine. L-Homoserine + NAD+ <=> L-Aspartate 4-semialdehyde + NADH + H+ (R01773, EC 1.1.1.3). Catalysed by bifunctional aspartokinase / homoserine dehydrogenase 1: thrA. Alternatively: L-Homoserine + NADP+ <=> L-Aspartate 4-semialdehyde + NADPH + H+ (R01775, EC 1.1.1.3). Catalysed by bifunctional aspartokinase / homoserine dehydrogenase 1: thrA.
4. L-Homoserine => O-Phospho-L-homoserine. ATP + L-Homoserine <=> ADP + O-Phospho-L-homoserine (R01771, EC 2.7.1.39). Catalysed by homoserine kinase: thrB (ASNER_199).
5. O-Phospho-L-homoserine => L-Threonine. O-Phospho-L-homoserine + H2O <=> L-Threonine + Orthophosphate (R01466, EC 4.2.3.1). Catalysed by threonine synthase: thrC (ASNER_198).

Further reactions
Dihydrolipoylprotein => Lipoylprotein. Dihydrolipoylprotein + NAD+ <=> Lipoylprotein + NADH + H+ (R03815, EC 1.8.1.4). Catalysed by dihydrolipoyl dehydrogenase: ASNER_060, ASNER_122.
L-Serine => L-Tryptophan. L-Serine + Indoleglycerol phosphate <=> L-Tryptophan + D-Glyceraldehyde 3-phosphate + H2O (R02722, EC 4.2.1.20). Catalysed by tryptophan synthase alpha chain: trpA (ASNER_005); tryptophan synthase beta chain: trpB (ASNER_006).

The pathway described above: Glycine, serine and threonine metabolism - Candidatus Uzinura diaspidicola
KEGG pathway udi00260
Class: Metabolism > Amino acid metabolism

Modules complete in this genome
Threonine biosynthesis, aspartate => homoserine => threonine (M00018)
